Lipid metabolism > fatty acid biosynthesis > acetyl-CoA carboxylation > polymeric acetyl-CoA carboxylase complex > carboxyltransferase subunit alpha
Chara braunii, MapMan bin assignment (PLAZA 5.0)

Identifier: 5.1.3.2.1
Parent bin: Lipid metabolism > fatty acid biosynthesis > acetyl-CoA carboxylation > polymeric acetyl-CoA carboxylase complex

Genes assigned to this bin (1):
- CBR_g30342
